Lipoprotein biosynthesis (signal peptide cleavage) in Pedobacter frigoris

Class: Protein modification. Proteins placed by automatic annotation (unreviewed entries).

Other members. Genes: lspA (FA047_09095, A0A4U1CJ00), lspA (FA047_05950, A0A4U1CRU9)
